One subsystem of AGORA2 Parapedobacter koreensis Jip14, a genome-scale metabolic model of Parapedobacter koreensis Jip14, version 2.01: 5 reactions and 11 genes.
Reactions are grouped by the subsystem they have in other AGORA2 strains.

reaction | equation | compartment | EC | gene rule | PMID
5 carboxymethyl 2 hydroxymuconate delta isomerase | 5-Carboxymethyl-2-hydroxymuconate ⇌ 5-Carboxy-2-oxohept-3-enedioate | cytoplasm | 5.3.3.10 | Parapedobacter_koreensis_Jip14__.RAST.CDS.441 | -
prephenate dehydrogenase | NAD+ + Prephenate → 3-(4-hydroxyphenyl)pyruvate + CO2 + NADH | cytoplasm | 1.3.1.12 | Parapedobacter_koreensis_Jip14__.RAST.CDS.2766 | -
4-Hydroxyphenylpyruvate:Oxygen Oxidoreductase | 3-(4-hydroxyphenyl)pyruvate + O2 → CO2 + homogentisate | cytoplasm | 1.13.11.27 | Parapedobacter_koreensis_Jip14__.RAST.CDS.2867 | -
Tyrosine Transaminase | 2-Oxoglutarate + L-tyrosine ⇌ 3-(4-hydroxyphenyl)pyruvate + L-glutamate | cytoplasm | 2.6.1.1, 2.6.1.5, 2.6.1.57, 2.6.1.9 | Parapedobacter_koreensis_Jip14__.RAST.CDS.4679 or Parapedobacter_koreensis_Jip14__.RAST.CDS.2739 or Parapedobacter_koreensis_Jip14__.RAST.CDS.2504 or Parapedobacter_koreensis_Jip14__.RAST.CDS.2767 or Parapedobacter_koreensis_Jip14__.RAST.CDS.1251 or Parapedobacter_koreensis_Jip14__.RAST.CDS.3042 or Parapedobacter_koreensis_Jip14__.RAST.CDS.1641 or Parapedobacter_koreensis_Jip14__.RAST.CDS.2767 or (Parapedobacter_koreensis_Jip14__.RAST.CDS.306 and unknown gene) | -
PrephenateNADP+ oxidoreductase(decarboxylating) | NADP+ + Prephenate → 3-(4-hydroxyphenyl)pyruvate + CO2 + NADPH | cytoplasm | 1.3.1.13 | Parapedobacter_koreensis_Jip14__.RAST.CDS.2766 | -

Genes: Parapedobacter_koreensis_Jip14__.RAST.CDS.2867, Parapedobacter_koreensis_Jip14__.RAST.CDS.441, Parapedobacter_koreensis_Jip14__.RAST.CDS.2766, Parapedobacter_koreensis_Jip14__.RAST.CDS.4679, Parapedobacter_koreensis_Jip14__.RAST.CDS.2739, Parapedobacter_koreensis_Jip14__.RAST.CDS.2504, Parapedobacter_koreensis_Jip14__.RAST.CDS.2767, Parapedobacter_koreensis_Jip14__.RAST.CDS.1251, Parapedobacter_koreensis_Jip14__.RAST.CDS.3042, Parapedobacter_koreensis_Jip14__.RAST.CDS.1641, Parapedobacter_koreensis_Jip14__.RAST.CDS.306

Subsystem: Tyrosine metabolism